# F775_28589 targets

Organism: Aegilops tauschii
Source: PlantRegMap
Method: promoter scan with the factor's binding motif, no further support

Genes with the motif in their promoter (206):
EPlATAG00000000276, F775_52631, F775_33243, F775_00898, F775_09199, F775_11881, F775_25852, F775_42494, F775_20755, F775_28058, F775_07593, F775_08391, F775_03273, F775_26620, F775_01553, F775_18681, F775_10633, EPlATAG00000010080, F775_21396, F775_31805, EPlATAG00000002614, EPlATAG00000002200, F775_15722, EPlATAG00000002434, F775_06583,
F775_42764, F775_15603, F775_23162, F775_10395, F775_31413, F775_09379, F775_04600, F775_06460, F775_32179, F775_04368, F775_29370, EPlATAG00000000301, F775_24412, F775_22048, F775_14337, F775_25757, F775_32976, F775_30406, EPlATAG00000002309, EPlATAG00000000975, F775_14170, F775_42688, F775_42988, EPlATAG00000002160, F775_30639,
F775_30144, F775_26589, F775_30780, F775_07351, F775_10972, F775_31640, F775_13860, F775_07775, F775_17717, F775_05031, F775_22602, F775_20754, F775_20312, F775_23009, F775_23214, F775_17776, F775_30301, F775_25694, F775_00550, EPlATAG00000000536, F775_27180, F775_14821, F775_27291, EPlATAG00000000001, F775_25758,
F775_33244, EPlATAG00000000363, F775_26039, F775_05584, F775_20666, F775_06813, F775_23227, EPlATAG00000010037, F775_07148, F775_01342, F775_15210, EPlATAG00000003068, F775_20131, EPlATAG00000000872, F775_13730, EPlATAG00000003057, F775_18966, F775_12898, F775_04678, F775_30685, F775_13148, F775_13926, F775_27877, F775_15211, F775_25555,
F775_27451, EPlATAG00000003120, F775_23508, F775_11459, F775_05195, F775_02331, F775_10381, EPlATAG00000002376, F775_13697, F775_31829, F775_24874, F775_30947, F775_21607, F775_30621, F775_19413, F775_43412, F775_01038, F775_33018, F775_43292, F775_31665, F775_29471, F775_18266, F775_10518, F775_19029, F775_52493,
EPlATAG00000000265, F775_07828, F775_19226, EPlATAG00000000481, F775_08546, F775_30309, F775_10876, F775_42516, F775_43027, F775_33250, EPlATAG00000001796, F775_09881, F775_25759, F775_21086, F775_30573, F775_26385, F775_20643, F775_20723, F775_07193, F775_07027, F775_25916, F775_00875, F775_17344, F775_27475, F775_33224,
EPlATAG00000002933, F775_42767, F775_12464, F775_09356, F775_29472, F775_30738, F775_07233, F775_08562, F775_28210, EPlATAG00000001842, F775_02365, F775_06772, F775_42700, F775_04537, F775_28757, F775_28506, F775_22111, F775_29416, F775_18453, EPlATAG00000000836, F775_11688, F775_07443, F775_27034, F775_23207, EPlATAG00000000124,
F775_14162, EPlATAG00000001476, F775_19999, F775_00204, F775_17990, EPlATAG00000002620, F775_08048, F775_07701, F775_43694, F775_20700, F775_28141, F775_17340, F775_15344, F775_16635, F775_00867, F775_29451, F775_05232, F775_09179, EPlATAG00000000804, EPlATAG00000001533, F775_15730, EPlATAG00000000354, F775_42887, F775_17856, F775_12633,
F775_43082, EPlATAG00000000296, EPlATAG00000001279, F775_19441, F775_13070, F775_14229
